DNA replication - Auricularia subglabra
KEGG pathway adl03030
Organism: Auricularia subglabra (Eukaryotes > Fungi > Basidiomycetes > Agaricomycetes)
Genes are placed on KEGG's reference pathway by orthology. The organism may not use every step.
Class: Genetic Information Processing > Replication and repair

Genes
AURDEDRAFT_113698: ribonuclease H-like protein [K03469; EC 3.1.26.4]
AURDEDRAFT_151558: ribonuclease H-like protein [K03469; EC 3.1.26.4]
AURDEDRAFT_157312: ribonuclease H-like protein [K03469; EC 3.1.26.4]
AURDEDRAFT_164390: ribonuclease H-like protein [K03469; EC 3.1.26.4]
AURDEDRAFT_164392: RnaseH-domain-containing protein [K03469; EC 3.1.26.4]
AURDEDRAFT_164402: ribonuclease H-like protein [K03469; EC 3.1.26.4]
AURDEDRAFT_30082: ribonuclease H-like protein [K03469; EC 3.1.26.4]
AURDEDRAFT_31504: hypothetical protein [K03469; EC 3.1.26.4]
AURDEDRAFT_32389: ribonuclease H-like protein [K03469; EC 3.1.26.4]
AURDEDRAFT_35917: ribonuclease H-like protein [K03469; EC 3.1.26.4]
AURDEDRAFT_38439: ribonuclease H-like protein [K03469; EC 3.1.26.4]
AURDEDRAFT_39799: ribonuclease H-like protein [K03469; EC 3.1.26.4]
AURDEDRAFT_53303: hypothetical protein [K03469; EC 3.1.26.4]
AURDEDRAFT_62225: ribonuclease H-like protein [K03469; EC 3.1.26.4]
AURDEDRAFT_63329: ribonuclease H-like protein [K03469; EC 3.1.26.4]
AURDEDRAFT_63782: ribonuclease H-like protein [K03469; EC 3.1.26.4]
AURDEDRAFT_66856: ribonuclease H-like protein [K03469; EC 3.1.26.4]
AURDEDRAFT_71273: ribonuclease H-like protein [K03469; EC 3.1.26.4]
AURDEDRAFT_74364: ribonuclease H-like protein [K03469; EC 3.1.26.4]
AURDEDRAFT_110881: replication factor-a protein [K07466]
AURDEDRAFT_90728: proliferating cell nuclear antigen [K04802]
AURDEDRAFT_82435: Dna2-domain-containing protein [K10742; EC 5.6.2.3, 3.1.-.-]
AURDEDRAFT_116024: PIN domain-like protein [K04799; EC 3.1.-.-]
AURDEDRAFT_49362: PIN domain-like protein [K04799; EC 3.1.-.-]
AURDEDRAFT_88520: hypothetical protein [K02320; EC 2.7.7.7]
AURDEDRAFT_186852: DNA polymerase alpha, subunit B [K02321]
AURDEDRAFT_178064: prim-pol domain-containing protein [K02684; EC 2.7.7.102]
AURDEDRAFT_77401: prim-pol domain-containing protein [K02684; EC 2.7.7.102]
AURDEDRAFT_99070: prim-pol domain-containing protein [K02684; EC 2.7.7.102]
AURDEDRAFT_99100: prim-pol domain-containing protein [K02684; EC 2.7.7.102]
AURDEDRAFT_180543: DNA primase, large subunit [K02685]
AURDEDRAFT_102277: hypothetical protein [K02327; EC 2.7.7.7]
AURDEDRAFT_140601: putative delta DNA polymerase [K02327; EC 2.7.7.7]
AURDEDRAFT_54409: hypothetical protein [K02328]
AURDEDRAFT_182700: hypothetical protein [K03504]
AURDEDRAFT_113033: hypothetical protein [K03505]
AURDEDRAFT_80100: DUF1744-domain-containing protein [K02324; EC 2.7.7.7]
AURDEDRAFT_160546: hypothetical protein [K03506; EC 2.7.7.7]
AURDEDRAFT_58156: MCM-domain-containing protein [K02540; EC 5.6.2.3]
AURDEDRAFT_155532: MCM-domain-containing protein [K02541; EC 5.6.2.3]
AURDEDRAFT_145617: MCM-domain-containing protein [K02212; EC 5.6.2.3]
AURDEDRAFT_94218: ATP dependent DNA helicase [K02209; EC 5.6.2.3]
AURDEDRAFT_144823: DNA unwinding-related protein [K02542; EC 5.6.2.3]
AURDEDRAFT_81424: MCM-domain-containing protein [K02210; EC 5.6.2.3]
AURDEDRAFT_137173: hypothetical protein [K10739]
AURDEDRAFT_137822: replication protein A, subunit RPA32 [K10739]
AURDEDRAFT_56190: nucleic acid-binding protein [K10739]
AURDEDRAFT_171380: replication factor A protein 3 [K10740]
AURDEDRAFT_67569: DNA replication factor C, large subunit [K10754]
AURDEDRAFT_111574: replication factor C subunit 4 [K10755]
AURDEDRAFT_142018: P-loop containing nucleoside triphosphate hydrolase protein [K10755]
AURDEDRAFT_162965: P-loop containing nucleoside triphosphate hydrolase protein [K10756]
AURDEDRAFT_86811: P-loop containing nucleoside triphosphate hydrolase protein [K10756]
AURDEDRAFT_112666: ribonuclease H-like protein [K10743; EC 3.1.26.4]
AURDEDRAFT_111223: hypothetical protein [K10744]
